Organism: Sulfitobacter noctilucicola. Proteins placed by automatic annotation (unreviewed entries).

Sub-pathway: pyridoxine 5'-phosphate from D-erythrose 4-phosphate
Step 4 of 5: 4-hydroxythreonine-4-phosphate dehydrogenase (EC 1.1.1.262). Genes: pdxA (GGR93_001756, A0A7W6M7P7)
  4-(phosphooxy)-L-threonine + NAD(+) = 3-amino-2-oxopropyl phosphate + CO2 + NADH [RHEA:32275]
Step 5 of 5: pyridoxine 5'-phosphate synthase (EC 2.6.99.2). Genes: pdxJ (GGR93_000920, A0A7W6M696)
  3-amino-2-oxopropyl phosphate + 1-deoxy-D-xylulose 5-phosphate = pyridoxine 5'-phosphate + phosphate + 2 H2O + H(+) [RHEA:15265]

Pathway: pyridoxine 5'-phosphate biosynthesis (cofactor biosynthesis) in Sulfitobacter noctilucicola.
